Organism: Malus domestica. PlantSEED functional roles with their genes and reactions; genes were assigned by protein similarity to curated Arabidopsis enzymes.

Porphobilinogen synthase (EC 4.2.1.24)
  genes: MDP0000189485, MDP0000933051
  2 5-Aminolevulinate => 2 H2O + H+ + Porphobilinogen
Porphobilinogen deaminase (EC 2.5.1.61)
  genes: MDP0000178415, MDP0000144555, MDP0000459917
  H2O + 4 Porphobilinogen => 4 NH3 + Hydroxymethylbilane
Uroporphyrinogen-III synthase (EC 4.2.1.75)
  genes: MDP0000194288, MDP0000276939, MDP0000200456, MDP0000294849
  Hydroxymethylbilane <=> H2O + UroporphyrinogenIII
Glutamate-1-semialdehyde aminotransferase (EC 5.4.3.8)
  genes: MDP0000315935, MDP0000291939, MDP0000174407, MDP0000149467
  5-Aminolevulinate <=> L-Glutamate1-semialdehyde
Glutamyl-tRNA reductase (EC 1.2.1.70)
  genes: MDP0000234947, MDP0000656101, MDP0000172827
  NADP + L-Glutamate1-semialdehyde + GLT-tRNAs <=> NADPH + 2 H+ + Charged-GLT-tRNAs
Glutamyl-tRNA synthetase (EC 6.1.1.17)
  genes: MDP0000208171, MDP0000136709, MDP0000505487, MDP0000170095
  ATP + L-Glutamate + GLT-tRNAs <=> PPi + AMP + H+ + Charged-GLT-tRNAs

PlantSEED subsystem: Core tetrapyrrole biosynthesis.
Class: Cofactors
MetaCyc pathways covered: tetrapyrrole biosynthesis I (from glutamate)